Pathway: Purine metabolism - Companilactobacillus farciminis
KEGG pathway lfm00230
Organism: Companilactobacillus farciminis (Prokaryotes > Bacteria > Bacilli > Companilactobacillus)
Projected from a reference pathway through KEGG orthologs, so not all of it need apply to this organism.
Class: Metabolism > Nucleotide metabolism

De novo purine biosynthesis, PRPP + glutamine => IMP (module M00048, complete in this genome)
1) 5-Phospho-alpha-D-ribose 1-diphosphate + L-Glutamine => 5-Phosphoribosylamine. 5-Phosphoribosylamine + Diphosphate + L-Glutamate <=> L-Glutamine + 5-Phospho-alpha-D-ribose 1-diphosphate + H2O (R01072, EC 2.4.2.14). Catalysed by amidophosphoribosyltransferase: LF20184_05545.
2) 5-Phosphoribosylamine => 5'-Phosphoribosylglycinamide. ATP + 5-Phosphoribosylamine + Glycine <=> ADP + Orthophosphate + 5'-Phosphoribosylglycinamide (R04144, EC 6.3.4.13). Catalysed by phosphoribosylamine---glycine ligase: LF20184_05565.
3) 5'-Phosphoribosylglycinamide => 5'-Phosphoribosyl-N-formylglycinamide. 10-Formyltetrahydrofolate + 5'-Phosphoribosylglycinamide <=> Tetrahydrofolate + 5'-Phosphoribosyl-N-formylglycinamide (R04325, EC 2.1.2.2). Catalysed by phosphoribosylglycinamide formyltransferase 1: LF20184_05555.
4) 5'-Phosphoribosyl-N-formylglycinamide => 2-(Formamido)-N1-(5'-phosphoribosyl)acetamidine. ATP + 5'-Phosphoribosyl-N-formylglycinamide + L-Glutamine + H2O <=> ADP + Orthophosphate + 2-(Formamido)-N1-(5'-phosphoribosyl)acetamidine + L-Glutamate (R04463, EC 6.3.5.3). Catalysed by phosphoribosylformylglycinamidine synthase subunit PurS: LF20184_05530; phosphoribosylformylglycinamidine synthase subunit PurQ / glutaminase: LF20184_05535; phosphoribosylformylglycinamidine synthase subunit PurL: LF20184_05540.
5) 2-(Formamido)-N1-(5'-phosphoribosyl)acetamidine => Aminoimidazole ribotide. ATP + 2-(Formamido)-N1-(5'-phosphoribosyl)acetamidine <=> ADP + Orthophosphate + Aminoimidazole ribotide (R04208, EC 6.3.3.1). Catalysed by phosphoribosylformylglycinamidine cyclo-ligase: LF20184_05550.
6) Aminoimidazole ribotide => 5-Carboxyamino-1-(5-phospho-D-ribosyl)imidazole. ATP + Aminoimidazole ribotide + HCO3- <=> ADP + Orthophosphate + 5-Carboxyamino-1-(5-phospho-D-ribosyl)imidazole (R07404, EC 6.3.4.18). Catalysed by 5-(carboxyamino)imidazole ribonucleotide synthase: LF20184_05520, LF20184_02895.
7) 5-Carboxyamino-1-(5-phospho-D-ribosyl)imidazole <=> 1-(5-Phospho-D-ribosyl)-5-amino-4-imidazolecarboxylate (R07405, EC 5.4.99.18). Catalysed by 5-(carboxyamino)imidazole ribonucleotide mutase: LF20184_05515.
8) 1-(5-Phospho-D-ribosyl)-5-amino-4-imidazolecarboxylate <=> 1-(5'-Phosphoribosyl)-5-amino-4-(N-succinocarboxamide)-imidazole. ATP + 1-(5-Phospho-D-ribosyl)-5-amino-4-imidazolecarboxylate + L-Aspartate <=> ADP + Orthophosphate + 1-(5'-Phosphoribosyl)-5-amino-4-(N-succinocarboxamide)-imidazole (R04591, EC 6.3.2.6). Catalysed by phosphoribosylaminoimidazole-succinocarboxamide synthase: LF20184_05525.
9) 1-(5'-Phosphoribosyl)-5-amino-4-(N-succinocarboxamide)-imidazole <=> 1-(5'-Phosphoribosyl)-5-amino-4-imidazolecarboxamide. 1-(5'-Phosphoribosyl)-5-amino-4-(N-succinocarboxamide)-imidazole <=> Fumarate + 1-(5'-Phosphoribosyl)-5-amino-4-imidazolecarboxamide (R04559, EC 4.3.2.2). Catalysed by adenylosuccinate lyase: LF20184_02900, LF20184_12025.
10) 1-(5'-Phosphoribosyl)-5-amino-4-imidazolecarboxamide => 1-(5'-Phosphoribosyl)-5-formamido-4-imidazolecarboxamide. 10-Formyltetrahydrofolate + 1-(5'-Phosphoribosyl)-5-amino-4-imidazolecarboxamide <=> Tetrahydrofolate + 1-(5'-Phosphoribosyl)-5-formamido-4-imidazolecarboxamide (R04560, EC 2.1.2.3). Catalysed by phosphoribosylaminoimidazolecarboxamide formyltransferase / IMP cyclohydrolase: LF20184_05560.
11) 1-(5'-Phosphoribosyl)-5-formamido-4-imidazolecarboxamide <=> IMP. IMP + H2O <=> 1-(5'-Phosphoribosyl)-5-formamido-4-imidazolecarboxamide (R01127, EC 3.5.4.10). Catalysed by phosphoribosylaminoimidazolecarboxamide formyltransferase / IMP cyclohydrolase: LF20184_05560.

Guanine ribonucleotide biosynthesis, IMP => GDP,GTP (module M00050, partly present)
1) IMP => Xanthosine 5'-phosphate. IMP + NAD+ + H2O <=> Xanthosine 5'-phosphate + NADH + H+ (R01130, EC 1.1.1.205). Catalysed by IMP dehydrogenase: LF20184_12210.
2) Xanthosine 5'-phosphate => GMP. ATP + Xanthosine 5'-phosphate + Ammonia <=> AMP + Diphosphate + GMP (R01230, EC 6.3.5.2). Catalysed by GMP synthase (glutamine-hydrolysing): LF20184_01110. Alternatively: ATP + Xanthosine 5'-phosphate + L-Glutamine + H2O <=> AMP + Diphosphate + GMP + L-Glutamate (R01231, EC 6.3.5.2). Catalysed by GMP synthase (glutamine-hydrolysing): LF20184_01110.
3) GMP <=> GDP. ATP + GMP <=> ADP + GDP (R00332, EC 2.7.4.8). Catalysed by guanylate kinase: LF20184_00510, LF20184_05315.
4) GDP <=> GTP. Reaction R00330. No gene is listed for this step.

Adenine ribonucleotide biosynthesis, IMP => ADP,ATP (module M00049, partly present)
1) IMP => N6-(1,2-Dicarboxyethyl)-AMP. GTP + IMP + L-Aspartate <=> GDP + Orthophosphate + N6-(1,2-Dicarboxyethyl)-AMP (R01135, EC 6.3.4.4). Catalysed by adenylosuccinate synthase: LF20184_00370.
2) N6-(1,2-Dicarboxyethyl)-AMP => AMP. N6-(1,2-Dicarboxyethyl)-AMP <=> Fumarate + AMP (R01083, EC 4.3.2.2). Catalysed by adenylosuccinate lyase: LF20184_02900, LF20184_12025.
3) AMP <=> ADP. ATP + AMP <=> 2 ADP (R00127, EC 2.7.4.3). Catalysed by adenylate kinase: LF20184_10215.
4) ADP <=> ATP. Reaction R00331. No gene is listed for this step.

Further reactions
  Guanine => Xanthine. Guanine + H2O <=> Xanthine + Ammonia (R01676, EC 3.5.4.3). Catalysed by guanine deaminase: LF20184_07505.
  D-Ribose 5-phosphate => 5-Phospho-alpha-D-ribose 1-diphosphate. ATP + D-Ribose 5-phosphate <=> AMP + 5-Phospho-alpha-D-ribose 1-diphosphate (R01049, EC 2.7.6.1). Catalysed by ribose-phosphate pyrophosphokinase: LF20184_10540, LF20184_11170.
  1-(5'-Phosphoribosyl)-5-amino-4-imidazolecarboxamide <=> 5-Amino-4-imidazolecarboxyamide. 1-(5'-Phosphoribosyl)-5-amino-4-imidazolecarboxamide + Diphosphate <=> 5-Amino-4-imidazolecarboxyamide + 5-Phospho-alpha-D-ribose 1-diphosphate (R04378, EC 2.4.2.7). Catalysed by adenine phosphoribosyltransferase: LF20184_05735.
  Hypoxanthine => IMP. IMP + Diphosphate <=> Hypoxanthine + 5-Phospho-alpha-D-ribose 1-diphosphate (R01132, EC 2.4.2.8). Catalysed by hypoxanthine phosphoribosyltransferase: LF20184_10410.
  dAMP <=> dADP. ATP + dAMP <=> ADP + dADP (R01547, EC 2.7.4.3). Catalysed by adenylate kinase: LF20184_10215.
  AMP <=> Adenine. AMP + Diphosphate <=> Adenine + 5-Phospho-alpha-D-ribose 1-diphosphate (R00190, EC 2.4.2.7). Catalysed by adenine phosphoribosyltransferase: LF20184_05735.
  Xanthine => Xanthosine 5'-phosphate. Xanthosine 5'-phosphate + Diphosphate <=> Xanthine + 5-Phospho-alpha-D-ribose 1-diphosphate (R02142, EC 2.4.2.22, 2.4.2.8). Catalysed by hypoxanthine phosphoribosyltransferase: LF20184_10410; xanthine phosphoribosyltransferase: LF20184_02890.
  Carbamoyl phosphate => HCO3- + Ammonia. ATP + Ammonia + HCO3- <=> ADP + Carbamoyl phosphate + H2O (R00150, EC 2.7.2.2). Catalysed by carbamate kinase: LF20184_04895.
  ADP => dADP. dADP + Thioredoxin disulfide + H2O <=> Thioredoxin + ADP (R02017, EC 1.17.4.1). Catalysed by ribonucleoside-diphosphate reductase alpha chain: LF20184_00480; ribonucleoside-diphosphate reductase beta chain: LF20184_00475.
  ATP => dATP. dATP + Thioredoxin disulfide + H2O <=> ATP + Thioredoxin (R02014, EC 1.17.4.2). Catalysed by ribonucleoside-triphosphate reductase (thioredoxin): LF20184_03520.
  ATP => dATP. ATP + Formate <=> dATP + CO2 + H2O (R11634, EC 1.1.98.6). Catalysed by ribonucleoside-triphosphate reductase (formate): LF20184_04420.
  GMP => IMP. IMP + Ammonia + NADP+ <=> GMP + NADPH + H+ (R01134, EC 1.7.1.7). Catalysed by GMP reductase: LF20184_04535.
  Guanine => GMP. GMP + Diphosphate <=> Guanine + 5-Phospho-alpha-D-ribose 1-diphosphate (R01229, EC 2.4.2.22, 2.4.2.8). Catalysed by hypoxanthine phosphoribosyltransferase: LF20184_10410; xanthine phosphoribosyltransferase: LF20184_02890.
  GDP => dGDP. dGDP + Thioredoxin disulfide + H2O <=> GDP + Thioredoxin (R02019, EC 1.17.4.1). Catalysed by ribonucleoside-diphosphate reductase alpha chain: LF20184_00480; ribonucleoside-diphosphate reductase beta chain: LF20184_00475.
  dGTP => dGMP. dGTP + H2O <=> dGMP + Diphosphate (R01855, EC 3.6.1.-). Catalysed by XTP/dITP diphosphohydrolase: LF20184_09365.
  dGMP <=> dGDP. ATP + dGMP <=> ADP + dGDP (R02090, EC 2.7.4.8). Catalysed by guanylate kinase: LF20184_00510, LF20184_05315.
  N6-Succino-2-amino-2'-deoxyadenylate => dZMP. N6-Succino-2-amino-2'-deoxyadenylate <=> dZMP + Fumarate (R12851, EC 4.3.2.2). Catalysed by adenylosuccinate lyase: LF20184_02900, LF20184_12025.
  dZMP => dZDP. dZMP + ATP <=> dZDP + ADP (R12852, EC 2.7.4.8). Catalysed by guanylate kinase: LF20184_00510, LF20184_05315.
  GTP => Guanosine 3'-diphosphate 5'-triphosphate. ATP + GTP <=> AMP + Guanosine 3'-diphosphate 5'-triphosphate (R00429, EC 2.7.6.5). Catalysed by GTP diphosphokinase / guanosine-3',5'-bis(diphosphate) 3'-diphosphatase: LF20184_06400; GTP pyrophosphokinase: LF20184_10885, LF20184_03600.
  Guanosine 3'-diphosphate 5'-triphosphate <=> Guanosine 3',5'-bis(diphosphate). Guanosine 3'-diphosphate 5'-triphosphate + H2O <=> Guanosine 3',5'-bis(diphosphate) + Orthophosphate (R03409, EC 3.6.1.11, 3.6.1.40). Catalysed by exopolyphosphatase / guanosine-5'-triphosphate,3'-diphosphate pyrophosphatase: LF20184_10595.
  Guanosine 3',5'-bis(diphosphate) <=> GDP. Guanosine 3',5'-bis(diphosphate) + H2O <=> GDP + Diphosphate (R00336, EC 3.1.7.2). Catalysed by GTP diphosphokinase / guanosine-3',5'-bis(diphosphate) 3'-diphosphatase: LF20184_06400.
  GTP => dGTP. dGTP + Thioredoxin disulfide + H2O <=> GTP + Thioredoxin (R02020, EC 1.17.4.2). Catalysed by ribonucleoside-triphosphate reductase (thioredoxin): LF20184_03520.
  GTP => dGTP. GTP + Formate <=> dGTP + CO2 + H2O (R11633, EC 1.1.98.6). Catalysed by ribonucleoside-triphosphate reductase (formate): LF20184_04420.
  ITP => IMP. ITP + H2O <=> IMP + Diphosphate (R00720, EC 3.6.1.66). Catalysed by XTP/dITP diphosphohydrolase: LF20184_09365.
  ADP-ribose => D-Ribose 5-phosphate. ADP-ribose + H2O <=> AMP + D-Ribose 5-phosphate (R01054, EC 3.6.1.13, 3.6.1.-). Catalysed by ADP-ribose diphosphatase: LF20184_07825.
  alpha-D-Ribose 1-phosphate <=> D-Ribose 5-phosphate (R01057, EC 5.4.2.2). Catalysed by phosphoglucomutase: LF20184_03805.
  XTP => Xanthosine 5'-phosphate. XTP + H2O <=> Xanthosine 5'-phosphate + Diphosphate (R02720, EC 3.6.1.66). Catalysed by XTP/dITP diphosphohydrolase: LF20184_09365.
  dITP => 2'-Deoxyinosine 5'-phosphate. dITP + H2O <=> 2'-Deoxyinosine 5'-phosphate + Diphosphate (R03531, EC 3.6.1.66). Catalysed by XTP/dITP diphosphohydrolase: LF20184_09365.
  2',3'-Cyclic AMP => 3'-AMP. 2',3'-Cyclic AMP + H2O <=> 3'-AMP (R03537, EC 3.1.4.16). Catalysed by 2',3'-cyclic-nucleotide 2'-phosphodiesterase: LF20184_09470.
  2',3'-Cyclic GMP => Guanosine 3'-phosphate. 2',3'-Cyclic GMP + H2O <=> Guanosine 3'-phosphate (R05135, EC 3.1.4.16). Catalysed by 2',3'-cyclic-nucleotide 2'-phosphodiesterase: LF20184_09470.

Compounds on the reference map, across all species
ATP; ADP; CO2; Ammonia; AMP; GDP; Glycine; DNA; GTP; RNA; Glyoxylate; 3'-Phosphoadenylyl sulfate; Adenosine 3',5'-bisphosphate; Sulfate; L-Glutamine; ITP; Urea; IDP; D-Ribose 5-phosphate; 5-Phospho-alpha-D-ribose 1-diphosphate; IMP; dATP; GMP; Adenine; Carbamoyl phosphate; dADP; Oxalate; Adenosine; Adenylyl sulfate; Guanine; Hypoxanthine; dGTP; HCO3-; Inosine; ADP-ribose; Deoxyguanosine; dAMP; dGDP; dGMP; Urate; Xanthine; Guanosine; Allantoate; Deoxyadenosine; 3',5'-Cyclic AMP; (S)-Ureidoglycolate; alpha-D-Ribose 1-phosphate; Xanthosine 5'-phosphate; XTP; Oxalureate; 3',5'-Cyclic GMP; Guanosine 3',5'-bis(diphosphate); P1,P4-Bis(5'-adenosyl)tetraphosphate; P1,P4-Bis(5'-guanosyl) tetraphosphate; dIDP; dITP; 3'-AMP; Oxamate; Xanthosine; (S)-Ureidoglycine; (R)(-)-Allantoin; (S)-Allantoin; 2',3'-Cyclic AMP; N-Formiminoglycine; 5-Phosphoribosylamine; Aminoimidazole ribotide; Adenosine tetraphosphate; Inosine 5'-tetraphosphate; N6-(1,2-Dicarboxyethyl)-AMP; 5'-Phosphoribosylglycinamide; 5-Amino-4-imidazolecarboxyamide; 5'-Phosphoribosyl-N-formylglycinamide; P1,P4-Bis(5'-xanthosyl) tetraphosphate; Guanosine 3'-diphosphate 5'-triphosphate; 2-(Formamido)-N1-(5'-phosphoribosyl)acetamidine; 1-(5'-Phosphoribosyl)-5-amino-4-imidazolecarboxamide; 1-(5'-Phosphoribosyl)-5-formamido-4-imidazolecarboxamide; 1-(5-Phospho-D-ribosyl)-5-amino-4-imidazolecarboxylate; 1-(5'-Phosphoribosyl)-5-amino-4-(N-succinocarboxamide)-imidazole; 5-Aminoimidazole; Deoxyinosine; Urate-3-ribonucleoside; 5-Ureido-4-imidazole carboxylate; 5-Amino-4-imidazole carboxylate; Acetyl adenylate; Guanosine 3'-phosphate; 2',3'-Cyclic GMP; Imidazolone; 2'-Deoxyinosine 5'-phosphate; P1,P3-Bis(5'-adenosyl) triphosphate; 5'-Benzoylphosphoadenosine; 5'-Butyrylphosphoinosine; 5-Hydroxyisourate; 5-Hydroxy-2-oxo-4-ureido-2,5-dihydro-1H-imidazole-5-carboxylate; 5-Carboxyamino-1-(5-phospho-D-ribosyl)imidazole; N6-Succino-2-amino-2'-deoxyadenylate; dZMP; dZDP; dZTP; 8-Hydroxyadenine; 2,8-Dihydroxyadenine

Modules complete in this genome
  De novo purine biosynthesis, PRPP + glutamine => IMP (M00048)
  PRPP biosynthesis, ribose-5P => PRPP (M00005)

Related pathways
  Pentose phosphate pathway; Arginine biosynthesis; Alanine, aspartate and glutamate metabolism; Glycine, serine and threonine metabolism; Histidine metabolism; Glyoxylate and dicarboxylate metabolism; Thiamine metabolism; Riboflavin metabolism; Folate biosynthesis
